Multi-process regulation > RAM (Regulation of Ace2 and Morphogenesis) signalling > NDR-activator component (MOB1/2)
Cardamine hirsuta, MapMan bin assignment (PLAZA 5.0)

Identifier: 27.12.2
Parent bin: Multi-process regulation > RAM (Regulation of Ace2 and Morphogenesis) signalling

Genes assigned to this bin (2):
- CARHR176470
- CARHR034140
